Propanoate degradation in Reticulibacter mediterranei

Class: Organic acid metabolism. Proteins placed by automatic annotation (unreviewed entries).

Member: methylisocitrate lyase (EC 4.1.3.30). Genes: prpB_2 (KSF_084530, A0A8J3ITS9)
  (2S,3R)-3-hydroxybutane-1,2,3-tricarboxylate = pyruvate + succinate [RHEA:16809]
